CDP-diacylglycerol biosynthesis in Psychrobacter arcticus 273-4

Class: Phospholipid metabolism. Proteins placed by automatic annotation (unreviewed entries).

Sub-pathway: CDP-diacylglycerol from sn-glycerol 3-phosphate
Step 1 of 3: glycerol-3-phosphate 1-O-acyltransferase (EC 2.3.1.15). Genes: Psyc_0134 (Q4FVF0)
  sn-glycerol 3-phosphate + an acyl-CoA = a 1-acyl-sn-glycero-3-phosphate + CoA [RHEA:15325]
Step 3 of 3: phosphatidate cytidylyltransferase (EC 2.7.7.41). Genes: cdsA (Psyc_1532, Q4FRH8)
  a 1,2-diacyl-sn-glycero-3-phosphate + CTP + H(+) = a CDP-1,2-diacyl-sn-glycerol + diphosphate [RHEA:16229]
